Peroxisome - Synechococcus sp. CB0101
KEGG pathway sync04146
Organism: Synechococcus sp. CB0101 (Prokaryotes > Bacteria > Cyanobacteriota > Synechococcus)
Projected from a reference pathway through KEGG orthologs, so not all of it need apply to this organism.
Class: Cellular Processes > Transport and catabolism

## Genes
* CB0101_06390: long-chain fatty acid--CoA ligase [K01897; EC 6.2.1.3]
* CB0101_03345: alanine--glyoxylate aminotransferase family protein [K00830; EC 2.6.1.44, 2.6.1.45, 2.6.1.51]
* CB0101_09360: NADP-dependent isocitrate dehydrogenase [K00031; EC 1.1.1.42]
* CB0101_01990: superoxide dismutase [K04564; EC 1.15.1.1]
* CB0101_06365: superoxide dismutase [K04564; EC 1.15.1.1]
